Valine, leucine, and isoleucine metabolism in Ornithinibacillus contaminans DSM 22953
Subsystem of EMBL GEMs Ornithinibacillus contaminans DSM 22953, a genome-scale metabolic model of Ornithinibacillus contaminans DSM 22953. It holds 7 reactions and 4 genes.
The model file names no subsystems; reactions are grouped by the subsystem or pathway that their identifiers have in BiGG, VMH, KEGG or MetaCyc, so a group may be only a fragment of its pathway.

1. 3-hydroxyisobutyryl-CoA hydrolase (3HBCOAHL), EC 3.1.2.4
   H2O + (S)-3-Hydroxyisobutyryl-CoA → CoA + H+ + 3-Hydroxy-2-methylpropanoate  (cytosol)
   Genes: WP_047981363.1

2. 2-aceto-2-hydroxybutanoate synthase (ACHBS), EC 2.2.1.6
   2-Oxobutanoate + H+ + Pyruvate → (S)-2-Aceto-2-hydroxybutanoate + CO2  (cytosol)

3. Ketol-acid reductoisomerase (2-Acetolactate) (KARA2), EC 1.1.1.86
   (S)-2-Aceto-2-hydroxybutanoate + H+ + NADPH ⇌ (R)-2,3-Dihydroxy-3-methylpentanoate + NADP+  (cytosol)

4. Acyl CoA dehydrogenase  isobutyryl CoA (ACOADH2), EC 1.3.99.2
   O2 + 2 Isobutyryl-CoA → 2 H2O + 2 2-Methylprop-2-enoyl-CoA  (cytosol)
   Genes: WP_047979617.1 or WP_047982003.1

5. Isoleucine transaminase (ILETA), EC 2.6.1.42
   2-Oxoglutarate + L-Isoleucine ⇌ (S)-3-Methyl-2-oxopentanoate + L-Glutamate  (cytosol)

6. L leucine dehydrogenase (LLEUDr), EC 1.4.1.9
   H2O + L-Leucine + NAD+ ⇌ 4-Methyl-2-oxopentanoate + H+ + NADH + Ammonium  (cytosol)
   Genes: WP_047979964.1

7. Valine dehydrogenase (VALDHr), EC 1.4.1.23, 1.4.1.9
   H2O + NAD+ + L-Valine ⇌ 3-Methyl-2-oxobutanoate + H+ + NADH + Ammonium  (cytosol)
   Genes: WP_047979964.1